(R)-mevalonate biosynthesis in Serinus canaria

Class: Metabolic intermediate biosynthesis. Proteins placed by automatic annotation (unreviewed entries).

Sub-pathway: (R)-mevalonate from acetyl-CoA
Step 2 of 3: hydroxymethylglutaryl-CoA synthase (EC 2.3.3.10). Genes: HMGCS1 (A0A8C9NP30), HMGCS2 (A0A8C9U9H7)
  acetoacetyl-CoA + acetyl-CoA + H2O = (3S)-3-hydroxy-3-methylglutaryl-CoA + CoA + H(+) [RHEA:10188]
Step 3 of 3: hydroxymethylglutaryl-CoA reductase (NADPH) (EC 1.1.1.34). Genes: HMGCR (A0A8C9MPJ3)
  (R)-mevalonate + 2 NADP(+) + CoA = (3S)-3-hydroxy-3-methylglutaryl-CoA + 2 NADPH + 2 H(+) [RHEA:15989]
